Organism: Legionella steelei. Proteins placed by automatic annotation (unreviewed entries).

Member: cytochrome-c oxidase (EC 7.1.1.9). Genes: coxA (Lste_2731, A0A0W0ZK27)
  4 Fe(II)-[cytochrome c] + O2 + 8 H(+)(in) = 4 Fe(III)-[cytochrome c] + 2 H2O + 4 H(+)(out) [RHEA:11436]

Pathway: oxidative phosphorylation (energy metabolism) in Legionella steelei.
